Organism: Mucilaginibacter psychrotolerans. Proteins placed by automatic annotation (unreviewed entries).

Sub-pathway: spermidine from putrescine
Step 1 of 1: spermidine synthase (EC 2.5.1.16). Genes: speE (E2R66_02795, A0A4Y8SNR9)
  S-adenosyl 3-(methylsulfanyl)propylamine + putrescine = S-methyl-5'-thioadenosine + spermidine + H(+) [RHEA:12721]

Pathway: spermidine biosynthesis (amine and polyamine biosynthesis) in Mucilaginibacter psychrotolerans.
